# Migut.E00934 targets

Organism: Mimulus guttatus
Source: PlantRegMap
Method: promoter motif matches that lie in conserved elements or pass the FunTFBS conservation filter

Targets with a functional binding site (FunTFBS) (1):
Migut.C00734

Targets with a motif in a conserved element (46):
Migut.A00095, Migut.A00197, Migut.A00502, Migut.B01270, Migut.B01390, Migut.C00420, Migut.C00542, Migut.D00127, Migut.D00795, Migut.D02455, Migut.E01192, Migut.F00272, Migut.F00375, Migut.F00728, Migut.G00194, Migut.G00476, Migut.G00812, Migut.H00363, Migut.H00576, Migut.H00628, Migut.H00629, Migut.H01858, Migut.H02195, Migut.I00553, Migut.I00936,
Migut.I00937, Migut.J00430, Migut.J01101, Migut.J01698, Migut.J01845, Migut.K00053, Migut.K00361, Migut.L01015, Migut.L01382, Migut.L02028, Migut.M00088, Migut.M00089, Migut.M00149, Migut.M00246, Migut.M00503, Migut.M00533, Migut.M00975, Migut.M01150, Migut.M01763, Migut.N00129, Migut.N01276
